Chlorophyll biosynthesis in Methylobacterium pseudosasicola

Class: Porphyrin-containing compound metabolism. Proteins placed by automatic annotation (unreviewed entries).

Member: magnesium-protoporphyrin IX monomethyl ester (oxidative) cyclase (EC 1.14.13.81). Genes: acsF (SAMN05192568_1002299, A0A1I4GA16)
  Mg-protoporphyrin IX 13-monomethyl ester + 3 NADPH + 3 O2 + 2 H(+) = 3,8-divinyl protochlorophyllide a + 3 NADP(+) + 5 H2O [RHEA:33235]
Member: 3,8-divinyl protochlorophyllide a 8-vinyl-reductase (NADPH) (EC 1.3.1.75). Genes: SAMN05192568_1001118 (A0A1I4F630)
  protochlorophyllide a + NADP(+) = 3,8-divinyl protochlorophyllide a + NADPH + H(+) [RHEA:48884]
